MapMan bin: Protein translocation > peroxisome > importomer translocation system > receptor monoubiquitination system
Species: Acer truncatum
Database: MapMan bin assignment (PLAZA 5.0)
Identifier: 23.4.1.3
Parent bin: Protein translocation > peroxisome > importomer translocation system
Child terms with annotated genes: Protein translocation > peroxisome > importomer translocation system > receptor monoubiquitination system > ubiquitin conjugating component Pex4 (1); Protein translocation > peroxisome > importomer translocation system > receptor monoubiquitination system > ubiquitin ligase component Pex12 (1); Protein translocation > peroxisome > importomer translocation system > receptor monoubiquitination system > membrane anchor component Pex22 (2)

Protein translocation > peroxisome > importomer translocation system > receptor monoubiquitination system > ubiquitin conjugating component Pex4 (1):
- Atru.chr7.2144

Protein translocation > peroxisome > importomer translocation system > receptor monoubiquitination system > ubiquitin ligase component Pex12 (1):
Atru.chr2.1001

Protein translocation > peroxisome > importomer translocation system > receptor monoubiquitination system > membrane anchor component Pex22 (2):
Atru.chr6.3149, Atru.chr8.691
